Styrene degradation - Tsuneonella dongtanensis
KEGG pathway ado00643
Organism: Tsuneonella dongtanensis (Prokaryotes > Bacteria > Alphaproteobacteria > Tsuneonella)
Derived from the reference map by orthology, which does not show that the pathway is active here.
Class: Metabolism > Xenobiotics biodegradation and metabolism

## Reactions
* 4-Maleylacetoacetate <=> 4-Fumarylacetoacetate (R03181, EC 5.2.1.2). Catalysed by maleylacetoacetate isomerase: nagL (A6F68_02489).
* 4-Fumarylacetoacetate => Fumarate + Acetoacetate. Acetoacetate + Fumarate <=> 4-Fumarylacetoacetate + H2O (R01364, EC 3.7.1.2). Catalysed by fumarylacetoacetate (FAA) hydrolase: A6F68_02490.
* Acrylamide => Acrylic acid. Acrylic acid + Ammonia <=> Acrylamide + H2O (R05551, EC 3.5.1.4). Catalysed by amidase: nylA (A6F68_01059), gatA_2 (A6F68_02432), aam (A6F68_01311).
* 2-Phenylacetamide => Phenylacetic acid. 2-Phenylacetamide + H2O <=> Phenylacetic acid + Ammonia (R02540, EC 3.5.1.4). Catalysed by amidase: nylA, gatA_2, aam.
